Chromatin organisation > nucleosome remodeling > other chromatin remodeling activities > SSO1653-like group > chromatin remodeling factor (ERCC6)
Punica granatum, MapMan bin assignment (PLAZA 5.0)

Identifier: 12.4.8.2.3
Parent bin: Chromatin organisation > nucleosome remodeling > other chromatin remodeling activities > SSO1653-like group

Genes assigned to this bin (3):
- PGR042G0545
- PGR044G2555
- PGR102G2777
